Pathway: Flagellar assembly - Frateuria edaphi
KEGG pathway fed02040
Organism: Frateuria edaphi (Prokaryotes > Bacteria > other Gammaproteobacteria > Frateuria)
The steps and any description are KEGG's general ones. This genome's genes are matched to them by orthology.
Class: Cellular Processes > Cell motility

## Genes
  fliE (LQ772_03375): flagellar hook-basal body complex protein FliE [K02408]
  fliF (LQ772_03380): flagellar M-ring protein FliF [K02409]
  fliG (LQ772_03385): flagellar motor switch protein FliG [K02410]
  LQ772_03390: flagellar assembly protein FliH [K02411]
  fliI (LQ772_03395): flagellar protein export ATPase FliI [K02412; EC 7.4.2.8]
  fliJ (LQ772_03400): flagellar export protein FliJ [K02413]
  LQ772_03405: flagellar hook-length control protein FliK [K02414]
  LQ772_03410: flagellar basal body-associated FliL family protein [K02415]
  fliM (LQ772_03415): flagellar motor switch protein FliM [K02416]
  fliN (LQ772_03420): flagellar motor switch protein FliN [K02417]
  fliO (LQ772_03425): flagellar biosynthetic protein FliO [K02418]
  fliP (LQ772_03430): flagellar type III secretion system pore protein FliP [K02419]
  fliQ (LQ772_03435): flagellar biosynthesis protein FliQ [K02420]
  fliR (LQ772_03440): flagellar biosynthetic protein FliR [K02421]
  flhA (LQ772_03450): flagellar biosynthesis protein FlhA [K02400]
  flhB (LQ772_03445): flagellar biosynthesis protein FlhB [K02401]
  flgA (LQ772_03275): flagellar basal body P-ring formation protein FlgA [K02386]
  flgB (LQ772_03290): flagellar basal body rod protein FlgB [K02387]
  flgC (LQ772_03295): flagellar basal body rod protein FlgC [K02388]
  LQ772_03300: flagellar hook capping protein [K02389]
  flgE (LQ772_03305): flagellar hook protein FlgE [K02390]
  flgF (LQ772_03310): flagellar basal-body rod protein FlgF [K02391]
  flgG (LQ772_03315): flagellar basal-body rod protein FlgG [K02392]
  flgH (LQ772_03320): flagellar basal body L-ring protein FlgH [K02393]
  LQ772_03325: flagellar basal body P-ring protein FlgI [K02394]
  flgJ (LQ772_03330): flagellar assembly peptidoglycan hydrolase FlgJ [K02395]
  flgK (LQ772_03335): flagellar hook-associated protein FlgK [K02396]
  flgL (LQ772_03340): flagellar hook-associated protein FlgL [K02397]
  LQ772_03345: flagellin [K02406]
  fliD (LQ772_03350): flagellar filament capping protein FliD [K02407]
  fliS (LQ772_03355): flagellar export chaperone FliS [K02422]
  LQ772_03360: flagellar protein FliT [K02423]
  LQ772_03485: flagellar motor protein [K02556]
  motA (LQ772_04960): flagellar motor stator protein MotA [K02556]
  motD (LQ772_03490): flagellar motor protein MotD [K02557]
  motB (LQ772_04965): flagellar motor protein MotB [K02557]
  flgM (LQ772_03270): flagellar biosynthesis anti-sigma factor FlgM [K02398]
  LQ772_03265: flagellar protein FlgN [K02399]
  rpoD (LQ772_00080): RNA polymerase sigma factor RpoD [K03086]
  LQ772_03370: sigma-54-dependent Fis family transcriptional regulator [K10941]
  LQ772_02250: RNA polymerase factor sigma-54 [K03092]
  LQ772_03465: RNA polymerase sigma factor FliA [K02405]
